Organism: Mus musculus (translated from human by orthology)
Modification: ubiquitination

Substrates and sites (the sources may list a subunit or partner of the modifying enzyme):
- Myc: Thr58 [SIGNOR; PMID 22844532]

Enzyme: Rnf115
Protein name: E3 ubiquitin-protein ligase RNF115